Clusters of the STRING functional association network
Organism: Phaseolus vulgaris
Each line gives the genes, then the name.

V7BA91_PHAVU, V7BAW4_PHAVU, V7C5J2_PHAVU, V7C6W3_PHAVU, V7CAN8_PHAVU -> Transcription factor BIM1/2/3, and Transcription factor IBH1-like, bHLH domain
V7AMA2_PHAVU, V7BG77_PHAVU, V7BHG8_PHAVU, V7CEL1_PHAVU, V7D1D9_PHAVU -> Mixed, incl. Cyclin, N-terminal domain, and Mitochondrial Uncoupling
V7AIM6_PHAVU, V7AQ72_PHAVU, V7ARX1_PHAVU, V7AU19_PHAVU, V7AUH1_PHAVU, V7AV93_PHAVU, V7B721_PHAVU, V7B805_PHAVU, V7BG33_PHAVU, V7BLL5_PHAVU, V7BLN4_PHAVU, V7BRD3_PHAVU, V7BS07_PHAVU, V7BX46_PHAVU, V7C1A1_PHAVU, V7C629_PHAVU, V7C6G8_PHAVU, V7CAX5_PHAVU, V7CE12_PHAVU, V7CE98_PHAVU, V7CJK6_PHAVU, V7CKK1_PHAVU, V7CN65_PHAVU, V7CQ59_PHAVU, V7CSQ5_PHAVU, V7CTD2_PHAVU, V7CW38_PHAVU, V7CYT9_PHAVU -> Mixed, incl. Blue light signaling pathway, and Cyclin-dependent kinase 11/PITSLRE, catalytic domain
V7AQ72_PHAVU, V7ARX1_PHAVU, V7AU19_PHAVU, V7B721_PHAVU, V7B805_PHAVU, V7BLL5_PHAVU, V7BLN4_PHAVU, V7BRD3_PHAVU, V7C1A1_PHAVU, V7C629_PHAVU, V7CAX5_PHAVU, V7CE98_PHAVU, V7CJK6_PHAVU, V7CQ59_PHAVU, V7CTD2_PHAVU, V7CW38_PHAVU, V7CYT9_PHAVU -> Mixed, incl. Uncharacterized protein At4g38062-like, and WEB family
V7ARX1_PHAVU, V7B805_PHAVU, V7BLL5_PHAVU, V7BLN4_PHAVU, V7BRD3_PHAVU, V7C629_PHAVU, V7CAX5_PHAVU, V7CE98_PHAVU, V7CJK6_PHAVU, V7CQ59_PHAVU, V7CTD2_PHAVU -> Mixed, incl. Uncharacterized protein At4g38062-like, and Regulation of protein import into nucleus
V7ARX1_PHAVU, V7B805_PHAVU, V7BRD3_PHAVU, V7CE98_PHAVU, V7CJK6_PHAVU, V7CTD2_PHAVU -> Mixed, incl. Uncharacterized protein At4g38062-like, and Regulation of protein import into nucleus
V7AIM6_PHAVU, V7AUH1_PHAVU, V7AV93_PHAVU, V7BG33_PHAVU, V7BS07_PHAVU, V7BX46_PHAVU, V7C6G8_PHAVU, V7CE12_PHAVU, V7CKK1_PHAVU, V7CN65_PHAVU, V7CSQ5_PHAVU -> Mixed, incl. Cyclin-dependent kinase 11/PITSLRE, catalytic domain, and Blue light signaling pathway
V7AUH1_PHAVU, V7BG33_PHAVU, V7BS07_PHAVU, V7CE12_PHAVU, V7CKK1_PHAVU -> Cyclin-dependent kinase 11/PITSLRE, catalytic domain, and Beta-propeller repeat
V7AFN1_PHAVU, V7AGJ8_PHAVU, V7AJ59_PHAVU, V7AJX1_PHAVU, V7AKQ2_PHAVU, V7AUR7_PHAVU, V7AWR7_PHAVU, V7AZ41_PHAVU, V7B5A6_PHAVU, V7BF16_PHAVU, V7BG09_PHAVU, V7BIS0_PHAVU, V7BK55_PHAVU, V7BSJ0_PHAVU, V7BTN0_PHAVU, V7BV04_PHAVU, V7BZU9_PHAVU, V7BZW3_PHAVU, V7C266_PHAVU, V7C3X2_PHAVU, V7CCC0_PHAVU, V7CD30_PHAVU, V7CEW3_PHAVU, V7CGQ6_PHAVU, V7CGT0_PHAVU, V7CHR8_PHAVU, V7CKM3_PHAVU, V7CL80_PHAVU, V7CLQ8_PHAVU, V7CMA8_PHAVU, V7CQ98_PHAVU, V7CT01_PHAVU, V7CTS3_PHAVU, V7CWU7_PHAVU, V7CXX6_PHAVU, V7D070_PHAVU -> Mixed, incl. Flavin monooxygenase-like, and Fatty acyl-CoA reductase
V7AFN1_PHAVU, V7AGJ8_PHAVU, V7AJ59_PHAVU, V7AKQ2_PHAVU, V7AZ41_PHAVU, V7B5A6_PHAVU, V7BF16_PHAVU, V7BIS0_PHAVU, V7BK55_PHAVU, V7BSJ0_PHAVU, V7BTN0_PHAVU, V7BV04_PHAVU, V7CCC0_PHAVU, V7CD30_PHAVU, V7CGT0_PHAVU, V7CHR8_PHAVU, V7CLQ8_PHAVU, V7CQ98_PHAVU -> Flavin monooxygenase-like, and Peptidase C14, caspase domain
V7AGJ8_PHAVU, V7AZ41_PHAVU, V7B5A6_PHAVU, V7BK55_PHAVU, V7BTN0_PHAVU, V7BV04_PHAVU, V7CCC0_PHAVU, V7CD30_PHAVU, V7CGT0_PHAVU, V7CHR8_PHAVU, V7CLQ8_PHAVU, V7CQ98_PHAVU -> Peptidase C14, caspase domain, and Flavin monooxygenase FMO
V7B5A6_PHAVU, V7BK55_PHAVU, V7BTN0_PHAVU, V7CCC0_PHAVU, V7CD30_PHAVU, V7CLQ8_PHAVU -> Peptidase C14, caspase domain, and Flavin monooxygenase FMO
V7AUR7_PHAVU, V7AWR7_PHAVU, V7BG09_PHAVU, V7BZU9_PHAVU, V7BZW3_PHAVU, V7C266_PHAVU, V7CEW3_PHAVU, V7CGQ6_PHAVU, V7CKM3_PHAVU, V7CL80_PHAVU, V7CMA8_PHAVU, V7CT01_PHAVU, V7CTS3_PHAVU, V7CWU7_PHAVU, V7CXX6_PHAVU, V7D070_PHAVU -> Tryptophan metabolism
V7AUR7_PHAVU, V7BG09_PHAVU, V7C266_PHAVU, V7CKM3_PHAVU, V7CMA8_PHAVU, V7CTS3_PHAVU -> Amidase activity, and Hormone catabolic process
V7AWR7_PHAVU, V7BZU9_PHAVU, V7CEW3_PHAVU, V7CGQ6_PHAVU, V7CT01_PHAVU -> Alliinase, C-terminal, and Tryptophan synthase, beta chain
V7AG22_PHAVU, V7AGW4_PHAVU, V7AK76_PHAVU, V7AMR1_PHAVU, V7AMV2_PHAVU, V7AQM7_PHAVU, V7AWT2_PHAVU, V7AZ69_PHAVU, V7B9X8_PHAVU, V7BBY8_PHAVU, V7BEL4_PHAVU, V7BFG3_PHAVU, V7BI91_PHAVU, V7BIN7_PHAVU, V7BW59_PHAVU, V7BXH8_PHAVU, V7C0S7_PHAVU, V7C0X5_PHAVU, V7C502_PHAVU, V7C5A0_PHAVU, V7C6B3_PHAVU, V7C862_PHAVU, V7C8N1_PHAVU, V7CYB0_PHAVU, V7D027_PHAVU -> Alpha/beta hydrolase fold-3, and Flavin-binding monooxygenase-like
V7AG22_PHAVU, V7AGW4_PHAVU, V7AK76_PHAVU, V7AMV2_PHAVU, V7AQM7_PHAVU, V7AWT2_PHAVU, V7AZ69_PHAVU, V7BBY8_PHAVU, V7BEL4_PHAVU, V7BFG3_PHAVU, V7BI91_PHAVU, V7BW59_PHAVU, V7C0S7_PHAVU, V7C0X5_PHAVU, V7C502_PHAVU, V7C5A0_PHAVU, V7C6B3_PHAVU, V7C862_PHAVU, V7CYB0_PHAVU, V7D027_PHAVU -> Alpha/beta hydrolase fold-3, and Pectate lyase superfamily protein
V7AMV2_PHAVU, V7AWT2_PHAVU, V7AZ69_PHAVU, V7BBY8_PHAVU, V7BEL4_PHAVU, V7BFG3_PHAVU, V7BI91_PHAVU, V7BW59_PHAVU, V7C0S7_PHAVU, V7C0X5_PHAVU, V7C6B3_PHAVU, V7C862_PHAVU, V7CYB0_PHAVU, V7D027_PHAVU -> Alpha/beta hydrolase fold-3, and Pectate lyase superfamily protein
V7AMV2_PHAVU, V7BI91_PHAVU, V7C0X5_PHAVU, V7C862_PHAVU, V7CYB0_PHAVU, V7D027_PHAVU -> Mixed, incl. Pectate lyase superfamily protein, and Carboxylesterase family
V7AWT2_PHAVU, V7AZ69_PHAVU, V7BBY8_PHAVU, V7BW59_PHAVU, V7C0S7_PHAVU -> Lipase, GDXG, putative histidine active site, and Alpha/beta hydrolase fold
V7AS88_PHAVU, V7AZP0_PHAVU, V7BX01_PHAVU, V7BZL5_PHAVU, V7CGQ5_PHAVU -> IAA-Ala conjugate hydrolase activity, and Lipase, GDXG, putative serine active site
Pvphot1a, V7AIK5_PHAVU, V7AM13_PHAVU, V7APK8_PHAVU, V7AQU2_PHAVU, V7AT22_PHAVU, V7ATS2_PHAVU, V7AXH5_PHAVU, V7AYT3_PHAVU, V7AZX1_PHAVU, V7B748_PHAVU, V7BBI2_PHAVU, V7BBM4_PHAVU, V7BBP6_PHAVU, V7BCD4_PHAVU, V7BEY2_PHAVU, V7BGX3_PHAVU, V7BI43_PHAVU, V7BLN3_PHAVU, V7BSL7_PHAVU, V7BSP3_PHAVU, V7BUQ3_PHAVU, V7BVT7_PHAVU, V7BX91_PHAVU, V7BXC5_PHAVU, V7BXP1_PHAVU, V7BZG2_PHAVU, V7BZN2_PHAVU, V7C040_PHAVU, V7C151_PHAVU, V7C205_PHAVU, V7C291_PHAVU, V7C2K1_PHAVU, V7C400_PHAVU, V7C4Q5_PHAVU, V7C558_PHAVU, V7C6S1_PHAVU, V7C927_PHAVU, V7CE73_PHAVU, V7CG93_PHAVU, V7CGL5_PHAVU, V7CI09_PHAVU, V7CTM1_PHAVU, V7CW67_PHAVU, V7CX61_PHAVU, PHAVU_L003100g, V7D2D1_PHAVU -> Mixed, incl. ATPase-coupled intramembrane lipid transporter activity, and CDC50/LEM3 family
Pvphot1a, V7AIK5_PHAVU, V7AM13_PHAVU, V7APK8_PHAVU, V7AT22_PHAVU, V7AXH5_PHAVU, V7AYT3_PHAVU, V7AZX1_PHAVU, V7B748_PHAVU, V7BBM4_PHAVU, V7BBP6_PHAVU, V7BEY2_PHAVU, V7BGX3_PHAVU, V7BI43_PHAVU, V7BSL7_PHAVU, V7BSP3_PHAVU, V7BX91_PHAVU, V7BXC5_PHAVU, V7BXP1_PHAVU, V7BZG2_PHAVU, V7C040_PHAVU, V7C151_PHAVU, V7C205_PHAVU, V7C291_PHAVU, V7C2K1_PHAVU, V7C400_PHAVU, V7C4Q5_PHAVU, V7C558_PHAVU, V7C6S1_PHAVU, V7C927_PHAVU, V7CE73_PHAVU, V7CG93_PHAVU, V7CGL5_PHAVU, V7CI09_PHAVU, V7CW67_PHAVU, V7CX61_PHAVU, PHAVU_L003100g, V7D2D1_PHAVU -> Mixed, incl. ATPase-coupled intramembrane lipid transporter activity, and CDC50/LEM3 family
Pvphot1a, V7AIK5_PHAVU, V7AM13_PHAVU, V7APK8_PHAVU, V7AT22_PHAVU, V7AXH5_PHAVU, V7AYT3_PHAVU, V7AZX1_PHAVU, V7BBP6_PHAVU, V7BEY2_PHAVU, V7BGX3_PHAVU, V7BI43_PHAVU, V7BX91_PHAVU, V7BXC5_PHAVU, V7BXP1_PHAVU, V7BZG2_PHAVU, V7C040_PHAVU, V7C151_PHAVU, V7C205_PHAVU, V7C291_PHAVU, V7C2K1_PHAVU, V7C4Q5_PHAVU, V7C558_PHAVU, V7C6S1_PHAVU, V7C927_PHAVU, V7CE73_PHAVU, V7CG93_PHAVU, V7CGL5_PHAVU, V7CI09_PHAVU, V7CW67_PHAVU, V7CX61_PHAVU, PHAVU_L003100g, V7D2D1_PHAVU -> ATPase-coupled intramembrane lipid transporter activity, and CDC50/LEM3 family
Pvphot1a, V7AM13_PHAVU, V7APK8_PHAVU, V7AT22_PHAVU, V7AXH5_PHAVU, V7AZX1_PHAVU, V7BBP6_PHAVU, V7BEY2_PHAVU, V7BGX3_PHAVU, V7BI43_PHAVU, V7BZG2_PHAVU, V7C040_PHAVU, V7C2K1_PHAVU, V7C4Q5_PHAVU, V7C558_PHAVU, V7CE73_PHAVU, V7CG93_PHAVU, V7CGL5_PHAVU, V7CI09_PHAVU, V7CW67_PHAVU, V7D2D1_PHAVU -> Mixed, incl. P-type ATPase, N-terminal, and DELLA, N-terminal domain superfamily
V7AM13_PHAVU, V7AT22_PHAVU, V7AXH5_PHAVU, V7BBP6_PHAVU, V7BEY2_PHAVU, V7BGX3_PHAVU, V7BI43_PHAVU, V7C558_PHAVU, V7CGL5_PHAVU, V7CW67_PHAVU, V7D2D1_PHAVU -> DELLA, N-terminal domain superfamily, and Raffinose family oligosaccharide biosynthetic process
V7BEY2_PHAVU, V7BGX3_PHAVU, V7BI43_PHAVU, V7CGL5_PHAVU, V7CW67_PHAVU, V7D2D1_PHAVU -> Raffinose family oligosaccharide biosynthetic process, and DELLA, N-terminal domain superfamily
V7AZX1_PHAVU, V7C040_PHAVU, V7C2K1_PHAVU, V7CE73_PHAVU, V7CI09_PHAVU -> P-type ATPase, N-terminal, and PAC motif
V7AIK5_PHAVU, V7AYT3_PHAVU, V7BX91_PHAVU, V7BXC5_PHAVU, V7BXP1_PHAVU, V7C205_PHAVU, V7C291_PHAVU, V7C6S1_PHAVU, V7C927_PHAVU, V7CX61_PHAVU, PHAVU_L003100g -> CDC50/LEM3 family, and Flippase activity
V7BXC5_PHAVU, V7C6S1_PHAVU, V7C927_PHAVU, V7CX61_PHAVU, PHAVU_L003100g -> Flippase activity, and CDC50/LEM3 family
V7ATS2_PHAVU, V7BBI2_PHAVU, V7BCD4_PHAVU, V7BUQ3_PHAVU, V7BVT7_PHAVU -> Mixed, incl. Lipase, GDXG, putative histidine active site, and Cellular response to water stimulus
V7AP71_PHAVU, V7B1Y1_PHAVU, V7B3X2_PHAVU, V7B944_PHAVU, V7C2H4_PHAVU -> Alpha/beta hydrolase fold, and Diterpenoid biosynthetic process
V7ASG0_PHAVU, V7B4K4_PHAVU, V7BKP7_PHAVU, V7BNF3_PHAVU, V7BNF8_PHAVU, V7C0A6_PHAVU, V7C2L8_PHAVU, V7CC40_PHAVU, V7CSI1_PHAVU, V7D2P2_PHAVU -> F-box associated domain, and Regulation of cytokine production
V7ASG0_PHAVU, V7B4K4_PHAVU, V7BKP7_PHAVU, V7C2L8_PHAVU, V7D2P2_PHAVU -> Mixed, incl. Regulation of cytokine production, and F-box associated domain
V7AFQ1_PHAVU, V7AFT9_PHAVU, V7AHY8_PHAVU, V7AIE0_PHAVU, V7AIT9_PHAVU, V7AJ45_PHAVU, V7AJZ6_PHAVU, V7ALG3_PHAVU, V7AN15_PHAVU, V7ANG7_PHAVU, V7AP25_PHAVU, V7ASM6_PHAVU, V7AVD2_PHAVU, V7AWB3_PHAVU, V7AX36_PHAVU, V7AYM8_PHAVU, V7AZ38_PHAVU, V7B1H6_PHAVU, V7B300_PHAVU, V7B3S3_PHAVU, V7B649_PHAVU, V7B6X6_PHAVU, V7BAJ6_PHAVU, V7BAV3_PHAVU, V7BB99_PHAVU, V7BBA5_PHAVU, V7BBB0_PHAVU, V7BBU5_PHAVU, V7BDI8_PHAVU, V7BDW4_PHAVU, V7BE08_PHAVU, V7BEH2_PHAVU, V7BHA7_PHAVU, V7BHY1_PHAVU, V7BIL0_PHAVU, V7BMW6_PHAVU, V7BPS1_PHAVU, V7BR84_PHAVU, V7BT00_PHAVU, V7BYW6_PHAVU, V7BZ88_PHAVU, V7BZK2_PHAVU, V7C0Z7_PHAVU, V7C261_PHAVU, V7C5I3_PHAVU, V7C7J5_PHAVU, V7C8Z0_PHAVU, V7CA87_PHAVU, V7CF89_PHAVU, V7CHT6_PHAVU, V7CLB7_PHAVU, V7CM80_PHAVU, V7CR08_PHAVU, V7CRR9_PHAVU, V7CSV7_PHAVU, V7CU03_PHAVU, V7D017_PHAVU, V7D2B3_PHAVU, V7D2G9_PHAVU -> Mixed, incl. Fatty acid elongation, and Glycosyl hydrolase family 10
V7AFQ1_PHAVU, V7AJ45_PHAVU, V7ALG3_PHAVU, V7AP25_PHAVU, V7AVD2_PHAVU, V7AWB3_PHAVU, V7AZ38_PHAVU, V7B1H6_PHAVU, V7B649_PHAVU, V7B6X6_PHAVU, V7BAJ6_PHAVU, V7BBU5_PHAVU, V7BDI8_PHAVU, V7BE08_PHAVU, V7BIL0_PHAVU, V7BMW6_PHAVU, V7BYW6_PHAVU, V7C0Z7_PHAVU, V7C261_PHAVU, V7C8Z0_PHAVU, V7CF89_PHAVU, V7CHT6_PHAVU, V7CM80_PHAVU, V7CRR9_PHAVU, V7CU03_PHAVU, V7D017_PHAVU, V7D2G9_PHAVU -> Fatty acid elongation, and WAX2 C-terminal domain
V7AFQ1_PHAVU, V7ALG3_PHAVU, V7AP25_PHAVU, V7AVD2_PHAVU, V7B1H6_PHAVU, V7B649_PHAVU, V7B6X6_PHAVU, V7BAJ6_PHAVU, V7BBU5_PHAVU, V7BDI8_PHAVU, V7BMW6_PHAVU, V7BYW6_PHAVU, V7C0Z7_PHAVU, V7C8Z0_PHAVU, V7CF89_PHAVU, V7CHT6_PHAVU, V7CM80_PHAVU, V7CRR9_PHAVU, V7CU03_PHAVU, V7D017_PHAVU, V7D2G9_PHAVU -> Fatty acid elongation
V7AFQ1_PHAVU, V7AVD2_PHAVU, V7B649_PHAVU, V7B6X6_PHAVU, V7BAJ6_PHAVU, V7BDI8_PHAVU, V7BMW6_PHAVU, V7C0Z7_PHAVU, V7C8Z0_PHAVU, V7CHT6_PHAVU, V7CM80_PHAVU, V7CRR9_PHAVU, V7CU03_PHAVU, V7D017_PHAVU, V7D2G9_PHAVU -> Fatty acid elongation
V7AFQ1_PHAVU, V7AVD2_PHAVU, V7B6X6_PHAVU, V7BAJ6_PHAVU, V7C0Z7_PHAVU, V7CHT6_PHAVU, V7CM80_PHAVU, V7CRR9_PHAVU, V7D017_PHAVU, V7D2G9_PHAVU -> Fatty acid elongation
V7B6X6_PHAVU, V7CHT6_PHAVU, V7CM80_PHAVU, V7CRR9_PHAVU, V7D017_PHAVU -> Ketoreductase activity, and 3-hydroxyacyl-CoA dehydratase activity
